# Chlorocyclohexane and chlorobenzene degradation - Cohnella cholangitidis
KEGG pathway cchl00361
Organism: Cohnella cholangitidis (Prokaryotes > Bacteria > Bacilli > Cohnella)
Genes are placed on KEGG's reference pathway by orthology. The organism may not use every step.
Only part of this genome's gene assignments is listed here.
Class: Metabolism > Xenobiotics biodegradation and metabolism

Reactions:
- 4-Chlorocatechol => 5-Chloro-2-hydroxymuconic semialdehyde. 4-Chlorocatechol + Oxygen <=> 5-Chloro-2-hydroxymuconic semialdehyde (R05406, EC 1.13.11.2). Catalysed by catechol 2,3-dioxygenase: FPL14_19410.
